Vesicle trafficking > post-Golgi trafficking > clathrin coated vesicle (CCV) machinery > CCV accessory factor activities > clathrin uncoating protein (AUL)
Petunia axillaris, MapMan bin assignment (PLAZA 5.0)

Identifier: 22.3.1.8.4
Parent bin: Vesicle trafficking > post-Golgi trafficking > clathrin coated vesicle (CCV) machinery > CCV accessory factor activities

Genes assigned to this bin (7):
Peaxi162Scf00051g00193, Peaxi162Scf00057g00427, Peaxi162Scf00140g00022, Peaxi162Scf00366g00623, Peaxi162Scf00390g00124, Peaxi162Scf00424g00069, Peaxi162Scf00465g00819
